FMN biosynthesis in Lentibacillus cibarius

Class: Cofactor biosynthesis. Proteins placed by automatic annotation (unreviewed entries).

Sub-pathway: FMN from riboflavin (ATP route)
Step 1 of 1: riboflavin kinase (EC 2.7.1.26); FAD synthase (EC 2.7.7.2). Genes: FH966_12460 (A0A549YKN0)
  riboflavin + ATP = FMN + ADP + H(+) [RHEA:14357]
  FMN + ATP + H(+) = FAD + diphosphate [RHEA:17237]
